Target: RNMT
Organism: Homo sapiens
Evidence: text mining, prediction, high-throughput screens or automatic expansion of pathway diagrams; not curated as such by hand
Identifier: O43148
Protein name: mRNA cap guanine-N(7) methyltransferase

Text-mined or predicted regulation:
- CCNB1 (G2/mitotic-specific cyclin-B1) acts on RNMT [REACH, RLIMS-P, Sparser; PMID 27317694, 27791484]
- CDK2 (Cyclin-dependent kinase 2) acts on RNMT [NetworKIN; PMID 17570479]
- GSK3B (Glycogen synthase kinase-3 beta) acts on RNMT [NetworKIN; PMID 17570479]
- MAPK8 (Mitogen-activated protein kinase 8) acts on RNMT [NetworKIN; PMID 17570479]
- Transcription factors without a cited paper, each regulates transcription of RNMT: CEBPA [PAZAR, DoRothEA confidence D]; ETS1, JUN, MYC, NFKB1, PAX3, SP1, SP3, STAT1, STAT5A, STAT5B [RegNetwork, TRED, DoRothEA confidence D]; MAX, USF1 [ENCODE-proximal]; SREBF1 [ReMap, DoRothEA confidence D]
- Phosphorylation at Thr77 by CCNB1 [REACH, RLIMS-P, Sparser; PMID 27317694, 27791484]